Organism: Cucumis sativus
Source: MapMan bin assignment (MapMan store resource 536)

Transcriptional co-activator (2):
csav3_4g009390, csav3_5g036640

Factor (4):
csav3_5g001040, csav3_3g017490, csav3_3g035450, csav3_3g008670

Complex (8):
csav3_5g010120, csav3_1g034500, csav3_2g001220, csav3_7g034990, csav3_2g025750, csav3_7g009940, csav3_6g016650, csav3_1g040820

MapMan bin: Multi-process regulation > circadian clock system > evening element regulation
Identifier: 27.1.6
Parent bin: Multi-process regulation > circadian clock system
Child terms with annotated genes: Multi-process regulation > circadian clock system > evening element regulation > transcriptional co-activator (LNK) (2); Multi-process regulation > circadian clock system > evening element regulation > clock factor (REVEILLE) (4); Multi-process regulation > circadian clock system > evening element regulation > Evening Complex (EC) (8)
